Organism: Manihot esculenta
Source: CassavaCyc enzyme list, placed on PMN pathways by enzyme name (computationally predicted pathway/genome database)

Steps:
1. ATP [in] + molybdate [out] + H2O [in] => ADP [in] + phosphate [in] + molybdate [in] + H+ [in] (EC 7.3.2.5; location: inner membrane (sensu Gram-negative Bacteria))
   enzyme: transport of molybdate, encoded by Manes.13G137700, Manes.09G179900
2. H+ + molybdopterin + ATP => adenylyl-molybdopterin + diphosphate (EC 2.7.7.75)
   enzyme: molybdopterin adenylyltransferase, encoded by Manes.11G103300
3. adenylyl-molybdopterin + molybdate + H+ => MoO2-molybdopterin cofactor + AMP + H2O (EC 2.10.1.1)
   enzyme: molybdopterin molybdotransferase, encoded by Manes.11G103300
   follows step 1

Genes (3): Manes.13G137700, Manes.09G179900, Manes.11G103300

The pathway described above is: molybdenum cofactor biosynthesis

Identifier: PWY-8171
Synonyms: moco biosynthesis; molybdopterin biosynthesis
Pathway class: Molybdenum-Containing Cofactor Biosynthesis
Linked pathways: MoO2(OH)-molybdopterin cofactor -> bis(guanylyl molybdenum cofactor) biosynthesis -> guanylyl molybdenum cofactor biosynthesis -> cytidylyl molybdenum cofactor biosynthesis; molybdopterin -> molybdenum cofactor biosynthesis; MoO2-molybdopterin cofactor -> bis(guanylyl molybdenum cofactor) biosynthesis -> guanylyl molybdenum cofactor biosynthesis -> cytidylyl molybdenum cofactor biosynthesis; MoO2-molybdopterin cofactor -> bis(guanylyl molybdenum cofactor) biosynthesis -> cytidylyl molybdenum cofactor biosynthesis -> guanylyl molybdenum cofactor biosynthesis
Evidence in the reference record: experimental
